# Efferocytosis - Pseudomonas alkylphenolica
KEGG pathway palk04148
Organism: Pseudomonas alkylphenolica (Prokaryotes > Bacteria > other Gammaproteobacteria > Pseudomonas)
Projected from a reference pathway through KEGG orthologs, so not all of it need apply to this organism.
Class: Cellular Processes > Transport and catabolism

## Genes
PSAKL28_43420: ornithine decarboxylase [K01581; EC 4.1.1.17]
PSAKL28_09060: ubiquinol-cytochrome c reductase, iron-sulfur subunit [K00411; EC 7.1.1.8]
